Alanine and Aspartate Metabolism in Belnapia moabensis DSM 16746
Subsystem of EMBL GEMs Belnapia moabensis DSM 16746, a genome-scale metabolic model of Belnapia moabensis DSM 16746. It holds 9 reactions and 13 genes.
The model file names no subsystems; reactions are grouped by the subsystem or pathway that their identifiers have in BiGG, VMH, KEGG or MetaCyc, so a group may be only a fragment of its pathway.

1. Alanine racemase, EC 5.1.1.1
   L-Alanine <=> D-Alanine  (cytosol)
   Genes: WP_043338390.1

2. D-Amino acid dehydrogenase, EC 1.4.99.1
   D-Alanine + FAD + H2O => FADH2 + Ammonium + Pyruvate  (cytosol)
   Genes: WP_043335304.1

3. L-alanine transaminase, EC 2.6.1.2
   2-Oxoglutarate + L-Alanine <=> L-Glutamate + Pyruvate  (cytosol)
   Genes: WP_043338491.1 or WP_043339895.1

4. Aspartate transaminase, EC 2.6.1.1
   2-Oxoglutarate + L-Aspartate <=> L-Glutamate + Oxaloacetate  (cytosol)
   Genes: WP_043335757.1 or WP_043336610.1 or WP_043338738.1 or WP_043345317.1 or WP_052389236.1

5. L-asparaginase, EC 3.5.1.38
   L-Asparagine + H2O => L-Aspartate + Ammonium  (periplasm)
   Genes: WP_043344022.1

6. L-asparaginase, EC 3.5.1.38
   L-Asparagine + H2O => L-Aspartate + Ammonium  (cytosol)
   Genes: WP_043338525.1 or WP_043344022.1

7. Asparagine synthase (glutamine-hydrolysing), EC 6.3.5.4
   L-Aspartate + ATP + L-Glutamine + H2O => AMP + L-Asparagine + L-Glutamate + H+ + Diphosphate  (cytosol)
   Genes: WP_043342784.1

8. Asparagine synthetase, EC 6.3.1.1
   L-Aspartate + ATP + Ammonium => AMP + L-Asparagine + H+ + Diphosphate  (cytosol)
   Genes: WP_043344022.1

9. L-aspartate oxidase, EC 1.4.3.2
   L-Aspartate + H2O + O2 => Hydrogen peroxide + Ammonium + Oxaloacetate  (cytosol)
   Genes: WP_043335039.1

Genes: WP_043338390.1, WP_043338491.1, WP_043339895.1, WP_043338525.1, WP_043344022.1, WP_043342784.1, WP_043335039.1, WP_043335757.1, WP_043336610.1, WP_043338738.1, WP_043345317.1, WP_052389236.1, WP_043335304.1